EMBL GEMs Loktanella fryxellensis DSM 16213: Other Amino Acid Metabolism
Organism: Loktanella fryxellensis DSM 16213
3 reactions and 3 genes.
The model file names no subsystems; reactions are grouped by the subsystem or pathway that their identifiers have in BiGG, VMH, KEGG or MetaCyc, so a group may be only a fragment of its pathway.

1. Choline dehydrogenase (CHOLD), EC 1.1.1.1
   Choline + NAD+ -> Betaine aldehyde + H+ + NADH  (cytosol)
   Genes: WP_089899615.1 or WP_089902032.1

2. D amino acid oxidase (DALAOX), EC 1.4.3.3
   D-Alanine + H2O + O2 -> Hydrogen peroxide + Ammonium + Pyruvate  (cytosol)
   Genes: WP_089899479.1

3. G glutamyltransferase (GTMLT), EC 2.3.2.2
   L-Alanine + Reduced glutathione -> Cys-Gly + 5 L Glutamyl L alanine  (cytosol)